Pathway: Nitrogen metabolism - Microbulbifer celer
KEGG pathway mcel00910
Organism: Microbulbifer celer (Prokaryotes > Bacteria > other Gammaproteobacteria > Microbulbifer)
Projected from a reference pathway through KEGG orthologs, so not all of it need apply to this organism.
Class: Metabolism > Energy metabolism

The biological process of the nitrogen cycle is a complex interplay among different microorganisms catalyzing different reactions, where nitrogen is found in various oxidation states ranging from +5 in nitrate to -3 in ammonia. The core nitrogen cycle involves four reduction pathways and two oxidation pathways. Nitrogen fixation is the process of reducing atmospheric molecular nitrogen to ammonia, a biologically useful reduced form incorporated into amino acids and other vital compounds. The ability of fixing atmospheric nitrogen by the nitrogenase enzyme complex is present in restricted prokaryotes (diazotrophs). The other reduction pathways are assimilatory nitrate reduction and dissimilatory nitrate reduction both for conversion to ammonia, and denitrification. Denitrification is a respiration in which nitrate or nitrite is reduced as a terminal electron acceptor under low oxygen or anoxic conditions, producing gaseous nitrogen compounds (N2, NO and N2O) to the atmosphere. The two oxidation pathways are nitrification and anaerobic ammonium oxidation (anammox). Nitrification is the oxidation of ammonia (NH3) with oxygen into nitrite followed by the oxidation of nitrite into nitrate. The first step is performed by ammonia-oxidizing microorganisms (e.g., Nitrosomonas and Nitrosococcus) and the second step by nitrite-oxidizing microorganisms (e.g., Nitrobacter). Anammox is a biochemical process of oxidizing ammonium (NH4+) into dinitrogen gas (N2) using nitrite as an electron acceptor. It occurs in the anammoxosome, a membrane bound compartment inside the cytoplasm, of anammox bacteria (e.g., Planctomycetes).

Assimilatory nitrate reduction, nitrate => ammonia (module M00531, partly present):
1. Nitrate <=> Nitrite. Nitrite + Acceptor + H2O <=> Nitrate + Reduced acceptor (R00798, EC 1.7.99.-). Catalysed by assimilatory nitrate reductase catalytic subunit: LPW13_01230.
2. Nitrite => Ammonia. Ammonia + 3 NAD+ + 2 H2O <=> Nitrite + 3 NADH + 3 H+ (R00787, EC 1.7.1.15). Catalysed by nitrite reductase (NADH) large subunit: nirB (LPW13_01240); nitrite reductase (NADH) small subunit: nirD (LPW13_01235).

Further reactions:
Ammonia => L-Glutamine. ATP + L-Glutamate + Ammonia <=> ADP + Orthophosphate + L-Glutamine (R00253, EC 6.3.1.2). Catalysed by glutamine synthetase: LPW13_05450, LPW13_06910, LPW13_10530, LPW13_10600, glnA (LPW13_16730).
L-Glutamate <=> Ammonia. L-Glutamate + NAD+ + H2O <=> 2-Oxoglutarate + Ammonia + NADH + H+ (R00243, EC 1.4.1.2). Catalysed by glutamate dehydrogenase: LPW13_07990.
L-Glutamate <=> Ammonia. L-Glutamate + NADP+ + H2O <=> 2-Oxoglutarate + Ammonia + NADPH + H+ (R00248, EC 1.4.1.13). Catalysed by glutamate synthase (NADPH) large chain: gltB (LPW13_14715); glutamate synthase (NADPH) small chain: LPW13_14710.
L-Glutamine => L-Glutamate. 2 L-Glutamate + NADP+ <=> L-Glutamine + 2-Oxoglutarate + NADPH + H+ (R00114, EC 1.4.1.13). Catalysed by glutamate synthase (NADPH) large chain: gltB; glutamate synthase (NADPH) small chain: LPW13_14710.
CO2 => HCO3-. HCO3- + H+ <=> CO2 + H2O (R10092, EC 4.2.1.1). Catalysed by carbonic anhydrase: LPW13_07680, LPW13_08235, LPW13_09515, can (LPW13_10265).
HCO3- + Cyanate => Carbamate. Cyanate + H+ + HCO3- <=> CO2 + Carbamate (R03546, EC 4.2.1.104). Catalysed by cyanate lyase: cynS (LPW13_07685), cynS (LPW13_11200).
2-Nitropropane => Nitrite. Ethylnitronate + Oxygen + Reduced FMN <=> Acetaldehyde + Nitrite + FMN + H2O (R00025, EC 1.13.12.16). Catalysed by nitronate monooxygenase: LPW13_00180.

Other genes on the map:
LPW13_01250: NarK family nitrate/nitrite MFS transporter [K02575]
LPW13_01255: NarK family nitrate/nitrite MFS transporter [K02575]
LPW13_09660: ABC transporter substrate-binding protein [K15576]
LPW13_09665: ABC transporter permease [K15577]
LPW13_09670: ABC transporter ATP-binding protein [K15578; EC 7.3.2.4]

Compounds on the reference map, across all species:
Oxygen; CO2; Ammonia; L-Glutamate; Formate; L-Glutamine; Nitrite; Carbamoyl phosphate; Hydroxylamine; Nitrate; HCO3-; Formamide; Nitric oxide; Nitrogen; Nitrile; Nitrous oxide; Cyanate; Carbamate; Hydrazine; Nitroalkane

Related pathways:
Arginine biosynthesis; Alanine, aspartate and glutamate metabolism; Cyanoamino acid metabolism; Glyoxylate and dicarboxylate metabolism; Methane metabolism; Other carbon fixation pathways
